Arginine and proline metabolism - Candidatus Rhodoluna planktonica
KEGG pathway rpla00330
Organism: Candidatus Rhodoluna planktonica (Prokaryotes > Bacteria > Actinomycetota > Rhodoluna)
Genes are placed on KEGG's reference pathway by orthology. The organism may not use every step.
Class: Metabolism > Amino acid metabolism

## Proline biosynthesis, glutamate => proline (module M00015, complete in this genome)
(1) L-Glutamate => L-Glutamyl 5-phosphate. ATP + L-Glutamate <=> ADP + L-Glutamyl 5-phosphate (R00239, EC 2.7.2.11). Catalysed by glutamate 5-kinase: A4Z71_02795.
(2) L-Glutamyl 5-phosphate => L-Glutamate 5-semialdehyde. L-Glutamate 5-semialdehyde + Orthophosphate + NADP+ <=> L-Glutamyl 5-phosphate + NADPH + H+ (R03313, EC 1.2.1.41). Catalysed by glutamate-5-semialdehyde dehydrogenase: A4Z71_02800.
(3) L-Glutamate 5-semialdehyde <=> (S)-1-Pyrroline-5-carboxylate. L-Glutamate 5-semialdehyde <=> (S)-1-Pyrroline-5-carboxylate + H2O (R03314). Non-enzymatic.
(4) (S)-1-Pyrroline-5-carboxylate <=> L-Proline. L-Proline + NADP+ <=> (S)-1-Pyrroline-5-carboxylate + NADPH + H+ (R01251, EC 1.5.1.2). Catalysed by pyrroline-5-carboxylate reductase: A4Z71_00715.

## Further reactions
  L-Arginine => Agmatine. L-Arginine <=> Agmatine + CO2 (R00566, EC 4.1.1.19). Catalysed by arginine decarboxylase: A4Z71_00960.
  gamma-Glutamyl-gamma-aminobutyraldehyde => 4-(L-gamma-Glutamylamino)butanoate. gamma-Glutamyl-gamma-aminobutyraldehyde + NAD+ + H2O <=> 4-(L-gamma-Glutamylamino)butanoate + NADH + H+ (R07417, EC 1.2.1.99). Catalysed by 4-(gamma-glutamylamino)butanal dehydrogenase: A4Z71_00370.
  gamma-Glutamyl-gamma-aminobutyraldehyde => 4-(L-gamma-Glutamylamino)butanoate. gamma-Glutamyl-gamma-aminobutyraldehyde + NADP+ + H2O <=> 4-(L-gamma-Glutamylamino)butanoate + NADPH + H+ (R07418, EC 1.2.1.99). Catalysed by 4-(gamma-glutamylamino)butanal dehydrogenase: A4Z71_00370.
  (S)-1-Pyrroline-5-carboxylate <=> L-Proline. L-Proline + NAD+ <=> (S)-1-Pyrroline-5-carboxylate + NADH + H+ (R01248, EC 1.5.1.2). Catalysed by pyrroline-5-carboxylate reductase: A4Z71_00715.
  Agmatine => N-Carbamoylputrescine. Agmatine + H2O <=> N-Carbamoylputrescine + Ammonia (R01416, EC 3.5.3.12). Catalysed by agmatine deiminase: A4Z71_02610.
  N-Carbamoylputrescine => Putrescine. N-Carbamoylputrescine + H2O <=> Putrescine + CO2 + Ammonia (R01152, EC 3.5.1.53). Catalysed by N-carbamoylputrescine amidase: A4Z71_02615.
  L-1-Pyrroline-3-hydroxy-5-carboxylate => Hydroxyproline. Hydroxyproline + NAD+ <=> L-1-Pyrroline-3-hydroxy-5-carboxylate + NADH + H+ (R03291, EC 1.5.1.2). Catalysed by pyrroline-5-carboxylate reductase: A4Z71_00715.
  L-1-Pyrroline-3-hydroxy-5-carboxylate => Hydroxyproline. Hydroxyproline + NADP+ <=> L-1-Pyrroline-3-hydroxy-5-carboxylate + NADPH + H+ (R03293, EC 1.5.1.2). Catalysed by pyrroline-5-carboxylate reductase: A4Z71_00715.
  L-erythro-4-Hydroxyglutamate => (4R)-4-Hydroxy-2-oxoglutarate. L-erythro-4-Hydroxyglutamate + 2-Oxoglutarate <=> (4R)-4-Hydroxy-2-oxoglutarate + L-Glutamate (R05052, EC 2.6.1.1). Catalysed by aspartate aminotransferase: A4Z71_00930.

## Modules complete in this genome
  Proline biosynthesis, glutamate => proline (M00015)
